Organism: Homo sapiens

Components:
LPXN (Leupaxin, UniProt O60711)
PTPN12 (Tyrosine-protein phosphatase non-receptor type 12, UniProt Q05209)
PTPN18 (Tyrosine-protein phosphatase non-receptor type 18, UniProt Q99952)
PSTPIP2 (Proline-serine-threonine phosphatase-interacting protein 2, UniProt Q9H939)
PLEKHH1 (Pleckstrin homology domain-containing family H member 1, UniProt Q9ULM0)
R3HDM2 (R3H domain-containing protein 2, UniProt Q9Y2K5)
ZBTB12 (Zinc finger and BTB domain-containing protein 12, UniProt Q9Y330)

hu.MAP: huMAP3_10703.1
Evidence: machine learning method evidence used in automatic assertion (ECO:0008004)

Complex: Predicted complex LPXN-PLEKHH1-PSTPIP2-PTPN12 and others
Complex Portal accession: CPX-16992